One subsystem of Path2Models BMID000000142552, a genome-scale metabolic model of Verticillium albo-atrum (strain VaMs.102 / ATCC MYA-4576 / FGSC 10136): 7 reactions and 8 genes.
The model assigns no subsystems; reactions are grouped by the KEGG pathway of their KEGG reaction, so a group may be only a fragment of its pathway. Arrows are two-way because the pipeline did not curate directions.

1. Glutathione: 15-HPETE oxidoreductase, EC 1.11.1.9
   15(S)-HPETE(1-) + 2 glutathione ⇌ glutathione disulfide(2-) + H2O + 15(S)-HETE(1-)  (intracellular)
   Genes: VDBG_00214

2. Glutathione: 5-HPETE oxidoreductase, EC 1.11.1.9
   2 glutathione + 5(S)-HPTE ⇌ glutathione disulfide(2-) + H2O + 5-hydroxy-6E,8Z,11Z,14Z-icosatetraenoate  (intracellular)
   Genes: VDBG_00214

3. reduced acceptor:prostaglandin G2 oxidoreductase, EC 1.14.99.1
   H2O + prostaglandin H2(1-) + an oxidized electron acceptor ⇌ AH2 + PGG2  (intracellular)
   Genes: VDBG_03337

4. Arachidonate:oxygen oxidoreductase, EC 1.14.99.1, 5.3.99.2
   arachidonate + 2 dioxygen ⇌ PGG2  (intracellular)
   Genes: VDBG_03337

5. Phosphatidylcholine 2-acylhydrolase, EC 3.1.1.4
   arachidonate + 1-acylglycerophosphocholine ⇌ a 1,2-diacyl-sn-glycero-3-phosphocholine + H2O  (intracellular)
   Genes: VDBG_01122 or VDBG_07116

6. (7E,9E,11Z,14Z)-(5S,6S)-5,6-Epoxyicosa-7,9,11,14-tetraenoate hydrolase, EC 3.3.2.6
   H2O + leukotriene A4(1-) ⇌ leukotriene B4(1-)  (intracellular)
   Genes: VDBG_00539

7. (5-Glutamyl)-peptide:amino-acid 5-glutamyltransferase, EC 2.3.2.2
   H(+) + an L-amino acid + leukotriene C4 ⇌ 5-L-glutamyl amino acid + leukotriene D4  (intracellular)
   Genes: VDBG_02110 or VDBG_05559 or VDBG_07889

Genes: VDBG_00214, VDBG_03337, VDBG_01122, VDBG_07116, VDBG_00539, VDBG_02110, VDBG_05559, VDBG_07889

Subsystem: Arachidonic acid metabolism